Ubiquinone biosynthesis in Klebsiella pneumoniae sub pneumoniae MGH 78578 ATCC 700721

Genome GCF_000016305.1 (Gammaproteobacteria); 7 of 9 orthologous groups present.

- UbiC, Chorismate lyase (COG3161; EC 4.1.3.40): KPN_RS23825 (WP_002884807.1, 165 aa)
- UbiA, 4-hydroxybenzoate polyprenyltransferase (COG0382; EC 2.5.1.39): KPN_RS23830 (WP_002884808.1, 288 aa)
- UbiD, 3-polyprenyl-4-hydroxybenzoate decarboxylase catalytic subunit (COG0043; EC 4.1.1.98): KPN_RS06210 (WP_004140497.1, 502 aa), KPN_RS16595 (WP_004151060.1, 475 aa), KPN_RS23365 (WP_004146456.1, 491 aa)
- UbiX, 3-polyprenyl-4-hydroxybenzoate decarboxylase partner subunit (COG0163; EC 2.5.1.129): KPN_RS14500 (WP_002913212.1, 189 aa)
- UbiH, 2-polyprenyl-6-methoxyphenol hydroxylase (COG0654; EC 1.14.13.240): KPN_RS03690 (WP_012068455.1, 391 aa), KPN_RS08945 (WP_002904783.1, 384 aa), KPN_RS11435 (WP_015958583.1, 554 aa), KPN_RS17905 (WP_002916481.1, 400 aa), KPN_RS17910 (WP_002916482.1, 392 aa), KPN_RS25980 (WP_004146953.1, 394 aa)
- AarF, Probable protein kinase of UbiI (COG0661): KPN_RS23330 (WP_002883424.1, 546 aa)
- UbiG, 2-polyprenyl-6-hydroxyphenol methylase (COG2227; EC 2.1.1.222): KPN_RS14185 (WP_002913014.1, 242 aa), KPN_RS25265 (WP_015959328.1, 221 aa)
Not found in this genome: COQ7 (COG2941), COQ4 (COG5031)
